Riboflavin biosynthesis in Cytospora chrysosperma

Class: Cofactor biosynthesis. Proteins placed by automatic annotation (unreviewed entries).

Sub-pathway: 2-hydroxy-3-oxobutyl phosphate from D-ribulose 5-phosphate
Step 1 of 1: 3,4-dihydroxy-2-butanone-4-phosphate synthase (EC 4.1.99.12). Genes: VSDG_01314 (A0A423WJ98)
  D-ribulose 5-phosphate = (2S)-2-hydroxy-3-oxobutyl phosphate + formate + H(+) [RHEA:18457]
